MapMan bin: protein > targeting > secretory pathway > ER
Species: Eucalyptus grandis
Database: MapMan bin assignment (MapMan 3, Phytozome 201)
Identifier: 29.3.4.1
Parent bin: protein > targeting > secretory pathway

Genes assigned to this bin (17):
LOC104450574, EUGRSUZ_G01613, LOC104453344, EUGRSUZ_I00807, LOC104418509, LOC104450030, LOC104448844, LOC104438500, LOC104418909, LOC104454372, LOC104416306, LOC104456535, LOC104450388, LOC104448772, EUGRSUZ_L02527, LOC104427539, LOC104440773
